Organism: Candidatus Ornithobacterium hominis. Proteins placed by automatic annotation (unreviewed entries).

Other members. Genes: efp (SAMEA104719789_00156, A0A383TTT5)

Pathway: polypeptide chain elongation (protein biosynthesis) in Candidatus Ornithobacterium hominis.
